Pathway: Alanine, aspartate and glutamate metabolism - Candidatus Tokpelaia hoelldoblerii
KEGG pathway thd00250
Organism: Candidatus Tokpelaia hoelldoblerii (Prokaryotes > Bacteria > Alphaproteobacteria > Tokpelaia)
Genes are placed on KEGG's reference pathway by orthology. The organism may not use every step.
Class: Metabolism > Amino acid metabolism

[GABA (gamma-Aminobutyrate) shunt (module M00027, partly present)]
1) L-Glutamate => 4-Aminobutanoate. Reaction R00261. No gene is listed for this step.
2) 4-Aminobutanoate <=> Succinate semialdehyde. 4-Aminobutanoate + 2-Oxoglutarate <=> Succinate semialdehyde + L-Glutamate (R01648, EC 2.6.1.19). Catalysed by 4-aminobutyrate aminotransferase: BHV28_10970.
3) Succinate semialdehyde => Succinate. Succinate semialdehyde + NAD+ + H2O <=> Succinate + NADH + H+ (R00713, EC 1.2.1.16). Catalysed by succinate-semialdehyde dehydrogenase / glutarate-semialdehyde dehydrogenase: BHV28_10960. Alternatively: Succinate semialdehyde + NADP+ + H2O <=> Succinate + NADPH + H+ (R00714, EC 1.2.1.16, 1.2.1.79). Catalysed by succinate-semialdehyde dehydrogenase / glutarate-semialdehyde dehydrogenase: BHV28_10960.

[Further reactions]
- L-Glutamate <=> Ammonia + 2-Oxoglutarate. L-Glutamate + NAD+ + H2O <=> 2-Oxoglutarate + Ammonia + NADH + H+ (R00243, EC 1.4.1.2, 1.4.1.3). Catalysed by glutamate dehydrogenase (NAD(P)+): BHV28_15060; glutamate dehydrogenase: BHV28_00980.
- L-Glutamate <=> Ammonia + 2-Oxoglutarate. L-Glutamate + NADP+ + H2O <=> 2-Oxoglutarate + Ammonia + NADPH + H+ (R00248, EC 1.4.1.3, 1.4.1.4). Catalysed by glutamate dehydrogenase (NAD(P)+): BHV28_15060; glutamate dehydrogenase (NADP+): BHV28_15120.
- L-Glutamate => L-Glutamine. ATP + L-Glutamate + Ammonia <=> ADP + Orthophosphate + L-Glutamine (R00253, EC 6.3.1.2). Catalysed by glutamine synthetase: glnA (BHV28_14340), glnA (BHV28_05030).
- L-Glutamine => Ammonia + L-Glutamate. L-Glutamine + H2O <=> L-Glutamate + Ammonia (R00256, EC 3.5.1.2). Catalysed by phosphoribosylformylglycinamidine synthase subunit PurQ / glutaminase: purQ (BHV28_09990).
- L-Glutamine => D-Glucosamine 6-phosphate. L-Glutamine + D-Fructose 6-phosphate <=> L-Glutamate + D-Glucosamine 6-phosphate (R00768, EC 2.6.1.16). Catalysed by glutamine---fructose-6-phosphate transaminase (isomerizing): glmS (BHV28_14390), BHV28_10650.
- L-Glutamine => 5-Phosphoribosylamine. 5-Phosphoribosylamine + Diphosphate + L-Glutamate <=> L-Glutamine + 5-Phospho-alpha-D-ribose 1-diphosphate + H2O (R01072, EC 2.4.2.14). Catalysed by amidophosphoribosyltransferase: BHV28_04940.
- (S)-1-Pyrroline-5-carboxylate <=> L-Glutamate. (S)-1-Pyrroline-5-carboxylate + NAD+ + 2 H2O <=> L-Glutamate + NADH + H+ (R00707, EC 1.2.1.88). Catalysed by RHH-type transcriptional regulator, proline utilization regulon repressor / proline dehydrogenase / delta 1-pyrroline-5-carboxylate dehydrogenase: putA (BHV28_01280).
- (S)-1-Pyrroline-5-carboxylate <=> L-Glutamate. (S)-1-Pyrroline-5-carboxylate + NADP+ + 2 H2O <=> L-Glutamate + NADPH + H+ (R00708, EC 1.2.1.88). Catalysed by RHH-type transcriptional regulator, proline utilization regulon repressor / proline dehydrogenase / delta 1-pyrroline-5-carboxylate dehydrogenase: putA.
- L-Aspartate <=> Oxaloacetate. L-Aspartate + 2-Oxoglutarate <=> Oxaloacetate + L-Glutamate (R00355, EC 2.6.1.1). Catalysed by aspartate aminotransferase: aatA1 (BHV28_09760).
- L-Aspartate => N6-(1,2-Dicarboxyethyl)-AMP. GTP + IMP + L-Aspartate <=> GDP + Orthophosphate + N6-(1,2-Dicarboxyethyl)-AMP (R01135, EC 6.3.4.4). Catalysed by adenylosuccinate synthase: purA (BHV28_02920).
- N6-(1,2-Dicarboxyethyl)-AMP => Fumarate. N6-(1,2-Dicarboxyethyl)-AMP <=> Fumarate + AMP (R01083, EC 4.3.2.2). Catalysed by adenylosuccinate lyase: BHV28_10780.
- L-Aspartate => N-Carbamoyl-L-aspartate. Carbamoyl phosphate + L-Aspartate <=> Orthophosphate + N-Carbamoyl-L-aspartate (R01397, EC 2.1.3.2). Catalysed by aspartate carbamoyltransferase catalytic subunit: pyrB (BHV28_06860).
- L-Aspartate => N-(L-Arginino)succinate. ATP + L-Citrulline + L-Aspartate <=> AMP + Diphosphate + N-(L-Arginino)succinate (R01954, EC 6.3.4.5). Catalysed by argininosuccinate synthase: argG (BHV28_16380).
- N-(L-Arginino)succinate => Fumarate. N-(L-Arginino)succinate <=> Fumarate + L-Arginine (R01086, EC 4.3.2.1). Catalysed by argininosuccinate lyase: argH (BHV28_01660).
